Set: KEGG_NUCLEAR_CAP-BINDING_PROTEIN_SUBUNIT_2
Species: Populus trichocarpa
Database: PlantGSEA
Description: nuclear cap-binding protein subunit 2

Genes (2):
Potri.007G137400, Potri.017G014600
